MapMan bin: Protein homeostasis > autophagy > nucleation complexes > regulatory component VPS30/ATG6
Species: Beta vulgaris subsp. vulgaris
Database: MapMan bin assignment (MapMan store resource 534)
Identifier: 19.3.2.2
Parent bin: Protein homeostasis > autophagy > nucleation complexes

Genes assigned to this bin (1):
- bv1_003180_doeg
